Organism: Neisseria shayeganii 871. Proteins placed by automatic annotation (unreviewed entries).

Other members. Genes: acpP2 (HMPREF9371_2232, G4CKU2)

Pathway: KDO(2)-lipid A biosynthesis (glycolipid biosynthesis) in Neisseria shayeganii 871.
